Terpenoid backbone biosynthesis in Treponema pectinovorum
Subsystem of 164.5 (emmamglass/ProbioticsAndWomensHealth), a genome-scale metabolic model of Treponema pectinovorum. It holds 13 reactions and 10 genes.
The model file names no subsystems; reactions are grouped by the subsystem or pathway that their identifiers have in BiGG, VMH, KEGG or MetaCyc, so a group may be only a fragment of its pathway.
Gene identifiers with a prefix, such as azz:DEW08_08080, appear to be sequence matches in KEGG and can belong to other species.

reaction | equation | compartment | EC | gene rule | PMID
rxn32619_c: (E)-4-hydroxy-3-methylbut-2-en-1-yl-diphosphate:oxidized ferredoxin | 2-C-methyl-D-erythritol2-4-cyclodiphosphate + 2 H+ + 2 Reducedferredoxin <=> H2O + 1-Hydroxy-2-methyl-2-butenyl 4-diphosphate + 2 Oxidizedferredoxin | cytosol | 1.17.7.1 | azz:DEW08_08080 or tsu:Tresu_1432 | -
rxn26481_c: (E)-4-hydroxy-3-methylbut-2-en-1-yl diphosphate reductase | 1-Hydroxy-2-methyl-2-butenyl 4-diphosphate + NADH + H+ => DMAPP + H2O + NAD | cytosol | 1.17.1.2 | tsu:Tresu_0906 or tfr:BR63_04245 | -
rxn19956_c: (E)-4-hydroxy-3-methylbut-2-en-1-yl diphosphate reductase | NADPH + H+ + 1-Hydroxy-2-methyl-2-butenyl 4-diphosphate => H2O + NADP + Isopentenyldiphosphate | cytosol | 1.17.1.2 | tsu:Tresu_0906 or tfr:BR63_04245 | -
rxn09037_c: (2E,6E)-Farnesyl-Diphosphate:Isopentenyl-Diphosphate Farnesyltranstransferase (Adding 5 Isopentenyl Units) | 5 Isopentenyldiphosphate + Farnesyldiphosphate => Farnesylfarnesylgeraniol + 5 PPi + 5 H+ | cytosol | 2.5.1.90 | tde:TDE1537 | -
rxn32376_c: Di-Trans,Poly-Cis-Decaprenyl-Diphosphate:Isopentenyl-Diphosphate | trans,trans,cis-Geranylgeranyl diphosphate + 7 Isopentenyldiphosphate => Bactoprenyl diphosphate + 7 PPi + 7 H+ | cytosol | 2.5.1.31 | tbe:Trebr_1423 | -
rxn29019_c: Heppp Synthase | 4 Isopentenyldiphosphate + Farnesyldiphosphate => all-trans-Heptaprenyl diphosphate + 4 PPi + 4 H+ | cytosol | 2.5.1.30 | fmo:C4N19_01500 | -
rxn01466_c: Geranyl-diphosphate:isopentenyl-diphosphate geranyltrans-transferase | Isopentenyldiphosphate + Geranyldiphosphate => PPi + H+ + Farnesyldiphosphate | cytosol | 2.5.1.10 | - | -
rxn20839_c: Isopentenyl Phosphate Kinase | ATP + H+ + Isopentenyl phosphate <=> ADP + Isopentenyldiphosphate | cytosol | 2.7.4.-, 2.7.4.26 | - | -
rxn19646_c: 1-Deoxy-D-xylulose-5-phosphate isomeroreductase | 2-C-methyl-D-erythritol4-phosphate + NADP <=> NADPH + H+ + 1-deoxy-D-xylulose5-phosphate | cytosol | 1.1.1.267 | tsu:Tresu_1203 | -
rxn28646_c: 2-C-methyl-D-erythritol 2,4-cyclodiphosphate synthase | CMP + 2-C-methyl-D-erythritol2-4-cyclodiphosphate => 2-phospho-4--cytidine5-diphospho-2-C-methyl-D-erythritol | cytosol | 4.6.1.12 | tsu:Tresu_2226 | -
rxn27525_c: Cdp-Me Kinase | 4--cytidine5-diphospho-2-C-methyl-D-erythritol + ATP <=> ADP + H+ + 2-phospho-4--cytidine5-diphospho-2-C-methyl-D-erythritol | cytosol | 2.7.1.148 | tbe:Trebr_1772 | -
rxn40324_c | ATP + 5-phosphomevalonate => Isopentenyl phosphate + ADP + Phosphate + CO2 | cytosol | 4.1.1.99 | - | -
rxn01501_c: (R)-Mevalonate:NADP+ oxidoreductase (CoA acylating) | 2 NADP + CoA + Mevalonic acid <=> 2 NADPH + 2 H+ + HMG-CoA | cytosol | 1.1.1.34 | - | -